MapMan bin: Nutrient uptake > nitrogen assimilation > ammonium assimilation
Species: Chondrus crispus
Database: MapMan bin assignment (Mercator4 X4, Ensembl Plants 39)
Identifier: 25.1.5
Parent bin: Nutrient uptake > nitrogen assimilation
Child terms with annotated genes: Nutrient uptake > nitrogen assimilation > ammonium assimilation > glutamine synthetase (3); Nutrient uptake > nitrogen assimilation > ammonium assimilation > glutamate synthase activities (1)

Nutrient uptake > nitrogen assimilation > ammonium assimilation > glutamine synthetase (3):
CHC_T00005451001 CHC_T00005454001 CHC_T00010135001

Nutrient uptake > nitrogen assimilation > ammonium assimilation > glutamate synthase activities (1):
gltB
